DTDP-L-rhamnose biosynthesis in Sphingobium amiense

Class: Carbohydrate biosynthesis. Proteins placed by automatic annotation (unreviewed entries).

Member: dTDP-4-dehydrorhamnose 3,5-epimerase (EC 5.1.3.13). Genes: SAMIE_1008900 (A0A494WAY3)
  dTDP-4-dehydro-6-deoxy-alpha-D-glucose = dTDP-4-dehydro-beta-L-rhamnose [RHEA:16969]
Member: dTDP-4-dehydrorhamnose reductase (EC 1.1.1.133). Genes: SAMIE_1008880 (A0A494W464)
  dTDP-beta-L-rhamnose + NADP(+) = dTDP-4-dehydro-beta-L-rhamnose + NADPH + H(+) [RHEA:21796]
